Nucleotide excision repair - Achromobacter seleniivolatilans
KEGG pathway asel03420
Organism: Achromobacter seleniivolatilans (Prokaryotes > Bacteria > Betaproteobacteria > Achromobacter)
Genes are placed on KEGG's reference pathway by orthology. The organism may not use every step.
Class: Genetic Information Processing > Replication and repair

## Genes
- mfd (RAS12_15635): transcription-repair coupling factor [K03723; EC 5.6.2.4]
- uvrA (RAS12_17365): excinuclease ABC subunit UvrA [K03701]
- uvrA (RAS12_22365): excinuclease ABC subunit UvrA [K03701]
- uvrB (RAS12_03320): excinuclease ABC subunit UvrB [K03702]
- uvrC (RAS12_01815): excinuclease ABC subunit UvrC [K03703]
- RAS12_01365: ATP-dependent helicase [K03657; EC 5.6.2.4]
- RAS12_03035: 3'-5' exonuclease [K03657; EC 5.6.2.4]
- RAS12_25500: ATP-dependent helicase [K03657; EC 5.6.2.4]
- polA (RAS12_14155): DNA polymerase I [K02335; EC 2.7.7.7]
- ligA (RAS12_15570): NAD-dependent DNA ligase LigA [K01972; EC 6.5.1.2]
- RAS12_04540: ATP-dependent DNA helicase [K10844; EC 5.6.2.3]
